Organism: Triticum dicoccoides
Source: MapMan bin assignment (PLAZA 5.0)

Genes assigned to this bin (20):
- LOC119268685 (uncharacterized LOC119268685)
- LOC119284771 (deSI-like protein At4g17486)
- LOC119291354 (deSI-like protein At4g17486)
- LOC119292250 (deSI-like protein At4g17486)
- LOC119304329 (deSI-like protein At4g17486)
- LOC119317321 (deSI-like protein At4g17486)
- LOC119318481 (desumoylating isopeptidase 1-like)
- LOC119321107 (uncharacterized protein KIAA0754-like)
- LOC119324258 (desumoylating isopeptidase 1-like)
- LOC119326176 (deSI-like protein At4g17486)
- LOC119329945 (deSI-like protein At4g17486)
- LOC119337838 (deSI-like protein At4g17486)
- LOC119356165 (deSI-like protein At4g17486)
- LOC119365321 (deSI-like protein At4g17486)
- TRIDC1BG034280
- TRIDC4AG069550
- TRIDC6BG008390
- TRIDC7AG001700
- TRIDC7AG017800
- TRIDC7BG007180

MapMan bin: Protein homeostasis > proteolysis > cysteine-type peptidase activities > C97-class peptidase (PPPDE)
Identifier: 19.4.1.7
Parent bin: Protein homeostasis > proteolysis > cysteine-type peptidase activities
